Protoheme biosynthesis in Streptococcus salivarius K12

Class: Porphyrin-containing compound metabolism. Proteins placed by automatic annotation (unreviewed entries).

Member: coproporphyrin ferrochelatase (EC 4.99.1.9). Genes: cpfC (RSSL_01108, J7T7H9)
  Fe-coproporphyrin III + 2 H(+) = coproporphyrin III + Fe(2+) [RHEA:49572]
